MapMan bin: Protein biosynthesis > organelle machinery > plastidial ribosome > large ribosomal subunit proteome > component psRPL29
Species: Brassica rapa
Database: MapMan bin assignment (PLAZA 5.0)
Identifier: 17.7.2.1.25
Parent bin: Protein biosynthesis > organelle machinery > plastidial ribosome > large ribosomal subunit proteome

Genes assigned to this bin (2):
- BraA02t09303Z
- BraA06t26136Z
